Clpx
Organism: Mus musculus (translated from human by orthology)
Identifier: Q9JHS4
Protein name: ATP-dependent clpX-like chaperone, mitochondrial

Regulation collected from pathway and interaction resources:
1. Foxp3 (Forkhead box protein P3) regulates transcription of Clpx [HTRIdb; PMID 20554955]
2. Binding partners, no direction known: Clpp [BioGRID, HINT, HPRD; PMID 11923310, 16115876, 27389535]